Phenylalanine metabolism in Enterococcus faecalis ERR2221251
Subsystem of AGORA2 Enterococcus faecalis ERR2221251, a genome-scale metabolic model of Enterococcus faecalis ERR2221251, version 2.01. It holds 8 reactions and 8 genes.

- D-Erythrose 4-phosphate + Water + Phosphoenolpyruvate -> 2-Dehydro-3-deoxy-D-arabino-heptonate 7-phosphate + hydrogenphosphate in the cytosol. 3-deoxy-D-arabino-heptulosonate 7-phosphate synthetase (EC 4.1.2.15), encoded by unknown gene and ERR2221251.contigs.RAST.CDS.2602 and unknown gene.
- 2-Dehydro-3-deoxy-D-arabino-heptonate 7-phosphate -> 3-Dehydroquinate + hydrogenphosphate in the cytosol. 3-dehydroquinate synthase (EC 4.2.3.4), encoded by ERR2221251.contigs.RAST.CDS.2603.
- 3-Dehydroquinate -> 3-Dehydroshikimate + Water in the cytosol. 3-dehydroquinate dehydratase, irreversible (EC 4.2.1.10), encoded by ERR2221251.contigs.RAST.CDS.968.
- 3-Dehydroshikimate + proton + Nicotinamide adenine dinucleotide phosphate - reduced <-> Nicotinamide adenine dinucleotide phosphate + Shikimate in the cytosol. shikimate dehydrogenase (EC 1.1.1.25), encoded by ERR2221251.contigs.RAST.CDS.2601.
- ATP + Shikimate -> ADP + proton + Shikimate 5-phosphate in the cytosol. shikimate kinase (EC 2.7.1.71), encoded by ERR2221251.contigs.RAST.CDS.2607.
- Phosphoenolpyruvate + Shikimate 5-phosphate <-> 5-O-(1-Carboxyvinyl)-3-phosphoshikimate + hydrogenphosphate in the cytosol. 3-phosphoshikimate 1-carboxyvinyltransferase (EC 2.5.1.19), encoded by ERR2221251.contigs.RAST.CDS.2606.
- 5-O-(1-Carboxyvinyl)-3-phosphoshikimate -> chorismate + hydrogenphosphate in the cytosol. chorismate synthase (EC 4.2.3.5), encoded by ERR2221251.contigs.RAST.CDS.2604.
- proton + Prephenate -> Carbon dioxide + Water + keto-phenylpyruvate in the cytosol. prephenate dehydratase (EC 4.2.1.51), encoded by ERR2221251.contigs.RAST.CDS.2608.

Genes: ERR2221251.contigs.RAST.CDS.2604, ERR2221251.contigs.RAST.CDS.2602, ERR2221251.contigs.RAST.CDS.2603, ERR2221251.contigs.RAST.CDS.968, ERR2221251.contigs.RAST.CDS.2608, ERR2221251.contigs.RAST.CDS.2606, ERR2221251.contigs.RAST.CDS.2601, ERR2221251.contigs.RAST.CDS.2607